Redox homeostasis > glutathione-based redox regulation > glutathione degradation > oxoprolinase
Spirodela polyrhiza, MapMan bin assignment (PLAZA 5.0)

Identifier: 10.3.2.2
Parent bin: Redox homeostasis > glutathione-based redox regulation > glutathione degradation

Genes assigned to this bin (1):
- Spipo3G0070000
